# Toluene degradation - Marinobacter sp. JH2
KEGG pathway marj00623
Organism: Marinobacter sp. JH2 (Prokaryotes > Bacteria > other Gammaproteobacteria > Marinobacter)
Projected from a reference pathway through KEGG orthologs, so not all of it need apply to this organism.
Class: Metabolism > Xenobiotics biodegradation and metabolism

[Reactions]
  Toluene => o-Cresol. Toluene + Oxygen + NADH + H+ <=> o-Cresol + NAD+ + H2O (R03560, EC 1.14.13.243). Catalysed by phenol/toluene 2-monooxygenase (NADH) P3/A3: tmoA (MARI_05360); phenol/toluene 2-monooxygenase (NADH) P1/A1: mphL (MARI_05340); phenol/toluene 2-monooxygenase (NADH) P2/A2: dmpM (MARI_05350); phenol/toluene 2-monooxygenase (NADH) P4/A4: MARI_05370; phenol/toluene 2-monooxygenase (NADH) P5/A5: dmpP (MARI_05380); phenol/toluene 2-monooxygenase (NADH) P0/A0: MARI_05330.
  o-Cresol => 2,3-Dihydroxytoluene. o-Cresol + Oxygen + NADH + H+ <=> 2,3-Dihydroxytoluene + NAD+ + H2O (R03608, EC 1.14.13.243). Catalysed by phenol/toluene 2-monooxygenase (NADH) P3/A3: tmoA; phenol/toluene 2-monooxygenase (NADH) P1/A1: mphL; phenol/toluene 2-monooxygenase (NADH) P2/A2: dmpM; phenol/toluene 2-monooxygenase (NADH) P4/A4: MARI_05370; phenol/toluene 2-monooxygenase (NADH) P5/A5: dmpP; phenol/toluene 2-monooxygenase (NADH) P0/A0: MARI_05330.

[Compounds on the reference map, across all species]
Succinyl-CoA; 4-Hydroxybenzoate; Benzoate; 3,4-Dihydroxybenzoate; Benzaldehyde; Benzoyl-CoA; Benzyl alcohol; 3-Hydroxybenzoate; 4-Hydroxybenzaldehyde; Toluene; 3-Cresol; 4-Cresol; o-Cresol; 4-Sulfobenzoate; 2,3-Dihydroxytoluene; 3-Hydroxybenzaldehyde; 3-Hydroxybenzyl alcohol; 3-Methyl-cis,cis-hexadienedioate; 3-Methylmuconolactone; 4-Methylmuconolactone; Toluene-cis-dihydrodiol; Toluene-4-sulfonate; 4-Sulfobenzyl alcohol; 4-Sulfobenzaldehyde; 4-Methylcatechol; Benzylsuccinate; Benzylsuccinyl-CoA; E-Phenylitaconyl-CoA; (2S)-[(R)-Hydroxy(phenyl)methyl]succinyl-CoA; (S)-2-Benzoylsuccinyl-CoA; 2,4-Dimethylphenol; 2,4-Dichlorotoluene; 4,6-Dichloro-3-methyl-cis-1,2-dihydroxycyclohexa-3,5-diene; 4,6-Dichloro-3-methylcatechol; 3,5-Dichloro-2-methylmuconate; 2-Chloro-5-methyl-cis-dienelactone; 2-Chloro-5-methylmaleylacetate; 5-Methylmaleylacetate; 2-Methyl-3-oxoadipate; 3,5-Dichloro-2-methylmuconolactone; 3-Chloro-2-methyldienelactone; 3-Chloro-2-methylmaleylacetate; 4-Methyl-3-oxoadipate-enol-lactone; 4-Methyl-3-oxoadipate; 4-Hydroxy-3-methylbenzaldehyde; 4-Hydroxy-3-methylbenzoate; 4-Hydroxyisophthalate

[Related pathways]
  Benzoate degradation; Xylene degradation
